Organism: Cellulomonas cellasea. Proteins placed by automatic annotation (unreviewed entries).

Sub-pathway: 5-phospho-alpha-D-ribose 1-diphosphate from D-ribose 5-phosphate (route I)
Step 1 of 1: ribose-phosphate diphosphokinase (EC 2.7.6.1). Genes: prs (CCE01nite_36360, A0A4Y3L0L0)
  D-ribose 5-phosphate + ATP = 5-phospho-alpha-D-ribose 1-diphosphate + AMP + H(+) [RHEA:15609]

Pathway: 5-phospho-alpha-D-ribose 1-diphosphate biosynthesis (metabolic intermediate biosynthesis) in Cellulomonas cellasea.
